Pathway: Toluene degradation - Granulicella tundricola
KEGG pathway acm00623
Organism: Granulicella tundricola (Prokaryotes > Bacteria > Acidobacteriota > Granulicella)
Genes are placed on KEGG's reference pathway by orthology. The organism may not use every step.
Class: Metabolism > Xenobiotics biodegradation and metabolism

Reactions
- Benzaldehyde => Benzoate. Benzaldehyde + NAD+ + H2O <=> Benzoate + NADH + H+ (R01419, EC 1.2.1.28). Catalysed by benzaldehyde dehydrogenase (NAD): AciX9_1659.
- 3-Hydroxybenzaldehyde => 3-Hydroxybenzoate. 3-Hydroxybenzaldehyde + NAD+ + H2O <=> 3-Hydroxybenzoate + NADH + H+ (R07667, EC 1.2.1.28). Catalysed by benzaldehyde dehydrogenase (NAD): AciX9_1659.
- 4-Hydroxybenzaldehyde => 4-Hydroxybenzoate. 4-Hydroxybenzaldehyde + NAD+ + H2O <=> 4-Hydroxybenzoate + NADH + H+ (R01293, EC 1.2.1.28). Catalysed by benzaldehyde dehydrogenase (NAD): AciX9_1659.
- 3-Chloro-2-methyldienelactone => 3-Chloro-2-methylmaleylacetate. 3-Chloro-2-methyldienelactone + H2O <=> 3-Chloro-2-methylmaleylacetate (R09220, EC 3.1.1.45). Catalysed by carboxymethylenebutenolidase: AciX9_2331, AciX9_2337, AciX9_0758.
- 2-Chloro-5-methyl-cis-dienelactone => 2-Chloro-5-methylmaleylacetate. 2-Chloro-5-methyl-cis-dienelactone + H2O <=> 2-Chloro-5-methylmaleylacetate (R09222, EC 3.1.1.45). Catalysed by carboxymethylenebutenolidase: AciX9_2331, AciX9_2337, AciX9_0758.
